MapMan bin: Protein homeostasis > protein quality control > ER Quality Control (ERQC) machinery > calnexin/calreticulin chaperone system > CNX-CRT cycle
Species: Physcomitrium patens
Database: MapMan bin assignment (MapMan store resource 542)
Identifier: 19.1.1.1.1
Parent bin: Protein homeostasis > protein quality control > ER Quality Control (ERQC) machinery > calnexin/calreticulin chaperone system
Child terms with annotated genes: Protein homeostasis > protein quality control > ER Quality Control (ERQC) machinery > calnexin/calreticulin chaperone system > CNX-CRT cycle > membrane-anchored lectin chaperone (CNX) (5); Protein homeostasis > protein quality control > ER Quality Control (ERQC) machinery > calnexin/calreticulin chaperone system > CNX-CRT cycle > ER luminal lectin chaperone (CRT) (2)

Protein homeostasis > protein quality control > ER Quality Control (ERQC) machinery > calnexin/calreticulin chaperone system > CNX-CRT cycle > membrane-anchored lectin chaperone (CNX) (5):
pp3c13_14270v3.1 pp3c13_14280v3.1 pp3c14_9220v3.1 pp3c3_15970v3.1 pp3c3_15980v3.1

Protein homeostasis > protein quality control > ER Quality Control (ERQC) machinery > calnexin/calreticulin chaperone system > CNX-CRT cycle > ER luminal lectin chaperone (CRT) (2):
- pp3c14_18900v3.1
- pp3c17_18770v3.1
